Pathway: ABC transporters - Lactobacillus kullabergensis
KEGG pathway lkl02010
Organism: Lactobacillus kullabergensis (Prokaryotes > Bacteria > Bacilli > Lactobacillus)
Derived from the reference map by orthology, which does not show that the pathway is active here.
Only part of this genome's gene assignments is listed here.
Class: Environmental Information Processing > Membrane transport

## Interactions and regulation (reference wiring, genes placed by orthology)
  Orthophosphate is linked to the complex of pstB + pstA + pstC (relation type not given).
  Orthophosphoric monoester is linked to the complex of phnC + phnE (relation type not given).
  L-Aspartate/L-Glutamate/L-Glutamine is linked to the complex of DKL58_06125 [peb1A] + DKL58_02640 [peb1B] + DKL58_02630 [peb1C]/DKL58_06130 [peb1C] (relation type not given).
  L-Arginine/L-Lysine/L-Histidine is linked to glnQ (relation type not given).
  Betaine/Choline/L-Proline is linked to DKL58_01260 [opuA]/DKL58_03165 [opuA] (relation type not given).

## Genes
  pstB (DKL58_06705): phosphate ABC transporter ATP-binding protein [K02036; EC 7.3.2.1]
  pstB (DKL58_06710): phosphate ABC transporter ATP-binding protein [K02036; EC 7.3.2.1]
  pstC (DKL58_06720): phosphate transport system permease protein [K02037]
  pstA (DKL58_06715): phosphate transport system permease protein [K02038]
  phnC (DKL58_08370): phosphonate ABC transporter ATP-binding protein [K02041; EC 7.3.2.2]
  phnE (DKL58_08360): phosphonate transport system permease protein [K02042]
  phnE (DKL58_08365): phosphonate transport system permease protein [K02042]
  DKL58_01260: ABC transporter ATP-binding protein [K05847; EC 7.6.2.9]
  DKL58_03165: CBS domain-containing protein [K05847; EC 7.6.2.9]
  DKL58_06125: glutamine ABC transporter substrate-binding protein [K10039]
  DKL58_02640: amino acid ABC transporter permease [K10040]
  DKL58_02630: amino acid ABC transporter ATP-binding protein [K10041; EC 7.4.2.1]
  DKL58_06130: amino acid ABC transporter ATP-binding protein [K10041; EC 7.4.2.1]
  DKL58_07375: multidrug ABC transporter permease [K11051]
  DKL58_02735: multidrug ABC transporter permease [K18104; EC 7.6.2.2]
  glnQ (DKL58_08055): glutamine ABC transporter ATP-binding protein [K23060; EC 7.4.2.1]
